Organism: Quercus suber
Source: CorkoakCyc enzyme list, placed on PMN pathways by enzyme name (computationally predicted pathway/genome database)

Reaction steps:
1. L-glutamate + L-cysteine + ATP => γ-L-glutamyl-L-cysteine + ADP + phosphate + H+ (EC 6.3.2.2)
   no enzyme is linked to this step in the database
2. glycine + γ-L-glutamyl-L-cysteine + ATP => glutathione + ADP + phosphate + H+ (EC 6.3.2.3)
   enzyme: glutathione synthetase, encoded by LOC111989781, LOC112004054, LOC112018689, LOC112020095, LOC112005782

Genes (5): LOC111989781, LOC112004054, LOC112018689, LOC112020095, LOC112005782

The pathway described above is: glutathione biosynthesis

Identifier: GLUTATHIONESYN-PWY
Pathway class: Reductant Biosynthesis
Part of: γ-glutamyl cycle
Evidence in the reference record: experimental

Summary (from the reference record of this pathway):
General background: The tripeptide thiol glutathione (GSH; L-γ-glutamyl-L-cysteinylglycine) is ubiquitous in the vast majority of organisms. It is considered the most abundant low-molecular weight plant thiol reaching concentrations up to 2-3 mM in the cytoplasm [PMID 11489184]. In plants glutathione is linked to many processes, particularly to such involved in protection against a variety of environmental stresses [PMID 1530873]. Glutathione is an antioxidant that counteracts reactive oxygen species thus reducing oxidative stress. It is recognized as a major player in detoxifying xenobiotics [PMID 16665956] by forming less reactive or storage conjugates catalyzed by GHS S-transferases [PMID 15012285]. Glutathione has also been reported to detoxify air pollutants such as ozone and sulfur dioxide [PMID 16668420]. GHS is discussed as important storage form of reduced sulfur regulating inter-organ sulfur allocation and its biosynthesis seems to be coupled with the sulfate assimilation pathway (see sulfate reduction II (assimilatory)) [PMID 12481075]. Moreover, glutathione appears to act as signaling compound and its homeostasis is crucial for various pathways involved in cellular defense and sulfur metabolism [PMID 11997376]. Another main function of glutathione is to dispose supra-optimal concentrations of heavy metals such as cadmium that might affect enzyme functions and metabolic networks in plants. As a precursor for phytochelatin, the principal metal-binding agent in plants, glutathione is considered a vital component for the detoxification of heavy metals [PMID 16594069] [PMID 11402187]. About the pathway: The biosynthesis of glutathione is universally catalyzed in all organisms by two enzymes, glutamate-cysteine ligase [PMID 7937837] [PMID 15180996] regarded as the rate-limiting step of the pathway [PMID 1112810] and glutathione synthetase [PMID 8612643] [PMID 8914526] [PMID 15302873]. Those two steps comprise the conversion of L- glutamate, L-cysteine, glycine and 2 ATP to glutathione. The regulation of the plant enzymes is unlike those reported from other eucaryotes. For the glutamate-cysteine ligase a conformational change has been observed as means to modify enzyme activities in response to redox conditions. That differs from mammalian enzymes that regulate activity through a regulatory subunit of the enzyme [PMID 15180996].
